Organism: Callithrix jacchus

Receptors in cell-cell communication lists:
ACVRL1: listed by ConnectomeDB2025; inferred from the human pair; PMID 14684852
BMPR2: listed by ConnectomeDB2025; inferred from the human pair; PMID 12135884
TGFBR1: listed by ConnectomeDB2025; inferred from the human pair; PMID 14684852

Ligand: GDF9